Pathway: Fatty acid biosynthesis - Mogibacterium diversum
KEGG pathway mdv00061
Organism: Mogibacterium diversum (Prokaryotes > Bacteria > Clostridia > Mogibacterium)
Derived from the reference map by orthology, which does not show that the pathway is active here.
Class: Metabolism > Lipid metabolism

Fatty acid biosynthesis, initiation (module M00082, complete in this genome):
Step 1: Acetyl-CoA <=> Malonyl-CoA. ATP + Acetyl-CoA + HCO3- <=> ADP + Orthophosphate + Malonyl-CoA (R00742, EC 6.4.1.2). Catalysed by acetyl-CoA carboxylase, biotin carboxylase subunit: C5Q96_01020; acetyl-CoA carboxylase carboxyl transferase subunit alpha: C5Q96_01030; acetyl-CoA carboxylase carboxyl transferase subunit beta: accD (C5Q96_01025); acetyl-CoA carboxylase biotin carboxyl carrier protein: accB (C5Q96_01015).
Step 2: Malonyl-CoA => Malonyl-[acyl-carrier protein]. Malonyl-CoA + Acyl-carrier protein <=> CoA + Malonyl-[acyl-carrier protein] (R01626, EC 2.3.1.39). Catalysed by [acyl-carrier-protein] S-malonyltransferase: C5Q96_01045.
Step 3: From the substrate of step 1: Acetyl-CoA => Acetyl-[acyl-carrier protein]. Reaction R01624. No gene is listed for this step.
Step 4: Acetyl-[acyl-carrier protein] + Malonyl-[acyl-carrier protein] => Acetoacetyl-[acp]. Acetyl-[acyl-carrier protein] + Malonyl-[acyl-carrier protein] <=> Acetoacetyl-[acp] + CO2 + Acyl-carrier protein (R04355, EC 2.3.1.179). Catalysed by 3-oxoacyl-[acyl-carrier-protein] synthase II: fabF (C5Q96_01055).
Alternative to steps 3-4: Acetyl-CoA + Malonyl-[acyl-carrier protein] => Acetoacetyl-[acp]. Acetyl-CoA + Malonyl-[acyl-carrier protein] <=> Acetoacetyl-[acp] + CoA + CO2 (R10707, EC 2.3.1.180). Catalysed by 3-oxoacyl-[acyl-carrier-protein] synthase III: C5Q96_01035.

Further reactions:
Acetoacetyl-[acp] <=> (3R)-3-Hydroxybutanoyl-[acyl-carrier protein]. (3R)-3-Hydroxybutanoyl-[acyl-carrier protein] + NADP+ <=> Acetoacetyl-[acp] + NADPH + H+ (R04533, EC 1.1.1.100). Catalysed by 3-oxoacyl-[acyl-carrier protein] reductase: fabG (C5Q96_01050).
(3R)-3-Hydroxybutanoyl-[acyl-carrier protein] <=> But-2-enoyl-[acyl-carrier protein]. (3R)-3-Hydroxybutanoyl-[acyl-carrier protein] <=> But-2-enoyl-[acyl-carrier protein] + H2O (R04428, EC 4.2.1.59). Catalysed by 3-hydroxyacyl-[acyl-carrier-protein] dehydratase: C5Q96_01060.
Butyryl-[acp] + Malonyl-[acyl-carrier protein] => 3-Oxohexanoyl-[acp]. Butyryl-[acp] + Malonyl-[acyl-carrier protein] <=> 3-Oxohexanoyl-[acp] + CO2 + Acyl-carrier protein (R04952, EC 2.3.1.179). Catalysed by 3-oxoacyl-[acyl-carrier-protein] synthase II: fabF.
3-Oxohexanoyl-[acp] <=> (3R)-3-Hydroxyhexanoyl-[acyl-carrier protein]. (3R)-3-Hydroxyhexanoyl-[acyl-carrier protein] + NADP+ <=> 3-Oxohexanoyl-[acp] + NADPH + H+ (R04953, EC 1.1.1.100). Catalysed by 3-oxoacyl-[acyl-carrier protein] reductase: fabG.
(3R)-3-Hydroxyhexanoyl-[acyl-carrier protein] <=> trans-Hex-2-enoyl-[acp]. (3R)-3-Hydroxyhexanoyl-[acyl-carrier protein] <=> trans-Hex-2-enoyl-[acp] + H2O (R04954, EC 4.2.1.59). Catalysed by 3-hydroxyacyl-[acyl-carrier-protein] dehydratase: C5Q96_01060.
Hexanoyl-[acp] + Malonyl-[acyl-carrier protein] => 3-Oxooctanoyl-[acp]. Hexanoyl-[acp] + Malonyl-[acyl-carrier protein] <=> 3-Oxooctanoyl-[acp] + CO2 + Acyl-carrier protein (R04957, EC 2.3.1.179). Catalysed by 3-oxoacyl-[acyl-carrier-protein] synthase II: fabF.
3-Oxooctanoyl-[acp] <=> (3R)-3-Hydroxyoctanoyl-[acyl-carrier protein]. (3R)-3-Hydroxyoctanoyl-[acyl-carrier protein] + NADP+ <=> 3-Oxooctanoyl-[acp] + NADPH + H+ (R04536, EC 1.1.1.100). Catalysed by 3-oxoacyl-[acyl-carrier protein] reductase: fabG.
(3R)-3-Hydroxyoctanoyl-[acyl-carrier protein] <=> trans-Oct-2-enoyl-[acp]. (3R)-3-Hydroxyoctanoyl-[acyl-carrier protein] <=> trans-Oct-2-enoyl-[acp] + H2O (R04537, EC 4.2.1.59). Catalysed by 3-hydroxyacyl-[acyl-carrier-protein] dehydratase: C5Q96_01060.
Octanoyl-[acp] + Malonyl-[acyl-carrier protein] => 3-Oxodecanoyl-[acp]. Octanoyl-[acp] + Malonyl-[acyl-carrier protein] <=> 3-Oxodecanoyl-[acp] + CO2 + Acyl-carrier protein (R04960, EC 2.3.1.179). Catalysed by 3-oxoacyl-[acyl-carrier-protein] synthase II: fabF.
3-Oxodecanoyl-[acp] <=> (3R)-3-Hydroxydecanoyl-[acyl-carrier protein]. (3R)-3-Hydroxydecanoyl-[acyl-carrier protein] + NADP+ <=> 3-Oxodecanoyl-[acp] + NADPH (R04534, EC 1.1.1.100). Catalysed by 3-oxoacyl-[acyl-carrier protein] reductase: fabG.
(3R)-3-Hydroxydecanoyl-[acyl-carrier protein] <=> trans-Dec-2-enoyl-[acp]. (3R)-3-Hydroxydecanoyl-[acyl-carrier protein] <=> trans-Dec-2-enoyl-[acp] + H2O (R04535, EC 4.2.1.59). Catalysed by 3-hydroxyacyl-[acyl-carrier-protein] dehydratase: C5Q96_01060.
Decanoyl-[acp] + Malonyl-[acyl-carrier protein] => 3-Oxododecanoyl-[acp]. Decanoyl-[acp] + Malonyl-[acyl-carrier protein] <=> 3-Oxododecanoyl-[acp] + CO2 + Acyl-carrier protein (R04963, EC 2.3.1.179). Catalysed by 3-oxoacyl-[acyl-carrier-protein] synthase II: fabF.
3-Oxododecanoyl-[acp] <=> (3R)-3-Hydroxydodecanoyl-[acyl-carrier protein]. (3R)-3-Hydroxydodecanoyl-[acyl-carrier protein] + NADP+ <=> 3-Oxododecanoyl-[acp] + NADPH + H+ (R04964, EC 1.1.1.100). Catalysed by 3-oxoacyl-[acyl-carrier protein] reductase: fabG.
(3R)-3-Hydroxydodecanoyl-[acyl-carrier protein] <=> trans-Dodec-2-enoyl-[acp]. (3R)-3-Hydroxydodecanoyl-[acyl-carrier protein] <=> trans-Dodec-2-enoyl-[acp] + H2O (R04965, EC 4.2.1.59). Catalysed by 3-hydroxyacyl-[acyl-carrier-protein] dehydratase: C5Q96_01060.
Dodecanoyl-[acyl-carrier protein] + Malonyl-[acyl-carrier protein] => 3-Oxotetradecanoyl-[acp]. Dodecanoyl-[acyl-carrier protein] + Malonyl-[acyl-carrier protein] <=> 3-Oxotetradecanoyl-[acp] + CO2 + Acyl-carrier protein (R04726, EC 2.3.1.179). Catalysed by 3-oxoacyl-[acyl-carrier-protein] synthase II: fabF.
3-Oxotetradecanoyl-[acp] <=> (3R)-3-Hydroxytetradecanoyl-[acyl-carrier protein]. (3R)-3-Hydroxytetradecanoyl-[acyl-carrier protein] + NADP+ <=> 3-Oxotetradecanoyl-[acp] + NADPH + H+ (R04566, EC 1.1.1.100). Catalysed by 3-oxoacyl-[acyl-carrier protein] reductase: fabG.
(3R)-3-Hydroxytetradecanoyl-[acyl-carrier protein] <=> trans-Tetradec-2-enoyl-[acp]. (3R)-3-Hydroxytetradecanoyl-[acyl-carrier protein] <=> trans-Tetradec-2-enoyl-[acp] + H2O (R04568, EC 4.2.1.59). Catalysed by 3-hydroxyacyl-[acyl-carrier-protein] dehydratase: C5Q96_01060.
Tetradecanoyl-[acp] + Malonyl-[acyl-carrier protein] => 3-Oxohexadecanoyl-[acp]. Tetradecanoyl-[acp] + Malonyl-[acyl-carrier protein] <=> 3-Oxohexadecanoyl-[acp] + CO2 + Acyl-carrier protein (R04968, EC 2.3.1.179). Catalysed by 3-oxoacyl-[acyl-carrier-protein] synthase II: fabF.
3-Oxohexadecanoyl-[acp] <=> (3R)-3-Hydroxypalmitoyl-[acyl-carrier protein]. (3R)-3-Hydroxypalmitoyl-[acyl-carrier protein] + NADP+ <=> 3-Oxohexadecanoyl-[acp] + NADPH + H+ (R04543, EC 1.1.1.100). Catalysed by 3-oxoacyl-[acyl-carrier protein] reductase: fabG.
(3R)-3-Hydroxypalmitoyl-[acyl-carrier protein] <=> trans-Hexadec-2-enoyl-[acp]. (3R)-3-Hydroxypalmitoyl-[acyl-carrier protein] <=> trans-Hexadec-2-enoyl-[acp] + H2O (R04544, EC 4.2.1.59). Catalysed by 3-hydroxyacyl-[acyl-carrier-protein] dehydratase: C5Q96_01060.
Hexadecanoic acid => Palmitoyl-CoA. ATP + Hexadecanoic acid + CoA <=> AMP + Palmitoyl-CoA + Diphosphate (R01280, EC 6.2.1.3). Catalysed by long-chain-fatty-acid---CoA ligase: C5Q96_04885, C5Q96_04890, C5Q96_07950, C5Q96_00615.
Acyl-[acyl-carrier protein] + Malonyl-[acyl-carrier protein] => 3-Oxoacyl-[acyl-carrier protein]. Acyl-[acyl-carrier protein] + Malonyl-[acyl-carrier protein] <=> 3-Oxoacyl-[acyl-carrier protein] + CO2 + Acyl-carrier protein (R02768, EC 2.3.1.179). Catalysed by 3-oxoacyl-[acyl-carrier-protein] synthase II: fabF.
3-Oxoacyl-[acyl-carrier protein] <=> (3R)-3-Hydroxyacyl-[acyl-carrier protein]. (3R)-3-Hydroxyacyl-[acyl-carrier protein] + NADP+ <=> 3-Oxoacyl-[acyl-carrier protein] + NADPH + H+ (R02767, EC 1.1.1.100). Catalysed by 3-oxoacyl-[acyl-carrier protein] reductase: fabG.
(3R)-3-Hydroxyacyl-[acyl-carrier protein] <=> trans-2,3-Dehydroacyl-[acyl-carrier protein]. (3R)-3-Hydroxyacyl-[acyl-carrier protein] <=> trans-2,3-Dehydroacyl-[acyl-carrier protein] + H2O (R10208, EC 4.2.1.59). Catalysed by 3-hydroxyacyl-[acyl-carrier-protein] dehydratase: C5Q96_01060.
Hexadecanoyl-[acp] + Malonyl-[acyl-carrier protein] => 3-Oxostearoyl-[acp]. Hexadecanoyl-[acp] + Malonyl-[acyl-carrier protein] <=> 3-Oxostearoyl-[acp] + Acyl-carrier protein + CO2 (R07762, EC 2.3.1.179). Catalysed by 3-oxoacyl-[acyl-carrier-protein] synthase II: fabF.
3-Oxostearoyl-[acp] <=> (3R)-3-Hydroxyoctadecanoyl-[acyl-carrier protein]. 3-Oxostearoyl-[acp] + NADPH + H+ <=> (3R)-3-Hydroxyoctadecanoyl-[acyl-carrier protein] + NADP+ (R07763, EC 1.1.1.100). Catalysed by 3-oxoacyl-[acyl-carrier protein] reductase: fabG.
(3R)-3-Hydroxyoctadecanoyl-[acyl-carrier protein] <=> (2E)-Octadecenoyl-[acp]. (3R)-3-Hydroxyoctadecanoyl-[acyl-carrier protein] <=> (2E)-Octadecenoyl-[acp] + H2O (R07764, EC 2.3.1.-, 4.2.1.-). Catalysed by 3-hydroxyacyl-[acyl-carrier-protein] dehydratase: C5Q96_01060.
Long-chain fatty acid => Long-chain acyl-CoA. ATP + Long-chain fatty acid + CoA <=> AMP + Diphosphate + Long-chain acyl-CoA (R00390, EC 6.2.1.3). Catalysed by long-chain-fatty-acid---CoA ligase: C5Q96_04885, C5Q96_04890, C5Q96_07950, C5Q96_00615.

Other genes on the map:
C5Q96_01010: acyl carrier protein [K02078]
acpP (C5Q96_01160): acyl carrier protein [K02078]

Modules complete in this genome:
beta-Oxidation, acyl-CoA synthesis (M00086)
Fatty acid biosynthesis, initiation (M00082)
